Cyanoamino acid metabolism - Neisseria meningitidis M01-240355 (serogroup B)
KEGG pathway nms00460
Organism: Neisseria meningitidis M01-240355 (serogroup B) (Prokaryotes > Bacteria > Betaproteobacteria > Neisseria)
The steps and any description are KEGG's general ones. This genome's genes are matched to them by orthology.
Class: Metabolism > Metabolism of other amino acids

[Reactions]
- L-Asparagine => L-Aspartate. L-Asparagine + H2O <=> L-Aspartate + Ammonia (R00485, EC 3.5.1.1). Catalysed by L-asparaginase: NMBM01240355_1615.
- 3-Cyano-L-alanine => gamma-Glutamyl-beta-cyanoalanine. 3-Cyano-L-alanine + L-Glutamate <=> gamma-Glutamyl-beta-cyanoalanine + H2O (R03970, EC 2.3.2.2). Catalysed by gamma-glutamyltranspeptidase / glutathione hydrolase: ggt (NMBM01240355_1028).
- 3-Aminopropiononitrile => gamma-Glutamyl-beta-aminopropiononitrile. 3-Aminopropiononitrile + L-Glutamate <=> gamma-Glutamyl-beta-aminopropiononitrile + H2O (R03971, EC 2.3.2.2). Catalysed by gamma-glutamyltranspeptidase / glutathione hydrolase: ggt.
- Glycine <=> L-Serine. 5,10-Methylenetetrahydrofolate + Glycine + H2O <=> Tetrahydrofolate + L-Serine (R00945, EC 2.1.2.1). Catalysed by glycine hydroxymethyltransferase: NMBM01240355_1027.

[Compounds on the reference map, across all species]
Ammonia; Glycine; L-Aspartate; L-Serine; L-Phenylalanine; L-Tyrosine; L-Cysteine; L-Asparagine; L-Valine; Glutamate; L-Isoleucine; Formamide; Mandelonitrile; Prunasin; Hydrogen cyanide; Alanine; Linamarin; 3-Cyano-L-alanine; Acetone cyanohydrin; N-Hydroxy-L-tyrosine; (E)-2-Methylpropanal oxime; (S)-4-Hydroxymandelonitrile; (E)-4-Hydroxyphenylacetaldoxime; Dhurrin; 3-Aminopropiononitrile; gamma-Glutamyl-beta-cyanoalanine; alpha-Aminopropiononitrile; gamma-Amino-gamma-cyanobutanoate; gamma-Glutamyl-beta-aminopropiononitrile; Amygdalin; Lotaustralin; N,N-Dihydroxy-L-tyrosine; Phenylacetonitrile; (Z)-Phenylacetaldehyde oxime; (2R)-2-Hydroxy-2-methylbutanenitrile; (E)-2-Methylbutanal oxime; N-Hydroxy-L-phenylalanine; (E)-Phenylacetaldoxime; N,N-Dihydroxy-L-phenylalanine; N-Hydroxy-L-isoleucine; N,N-Dihydroxy-L-isoleucine; (Z)-2-Methylbutanal oxime; N-Hydroxy-L-valine; N,N-Dihydroxy-L-valine; (Z)-2-Methylpropanal oxime

[Related pathways]
- Alanine, aspartate and glutamate metabolism; Glycine, serine and threonine metabolism; Cysteine and methionine metabolism; Valine, leucine and isoleucine biosynthesis; Tyrosine metabolism; Phenylalanine metabolism; beta-Alanine metabolism; Selenocompound metabolism; D-Amino acid metabolism; Glutathione metabolism; Nitrogen metabolism
